Lysine degradation - Methanothrix soehngenii
KEGG pathway mcj00310
Organism: Methanothrix soehngenii (Prokaryotes > Archaea > Methanobacteriota > Methanothrix)
Projected from a reference pathway through KEGG orthologs, so not all of it need apply to this organism.
Class: Metabolism > Amino acid metabolism

[Reactions]
5-Oxopentanoate <=> Glutarate. 5-Oxopentanoate + NAD+ + H2O <=> Glutarate + NADH + H+ (R02401, EC 1.2.1.20). Catalysed by succinate-semialdehyde dehydrogenase / glutarate-semialdehyde dehydrogenase: gabD (MCON_2755).
Acetoacetyl-CoA => Acetyl-CoA. 2 Acetyl-CoA <=> CoA + Acetoacetyl-CoA (R00238, EC 2.3.1.9). Catalysed by acetyl-CoA C-acetyltransferase: MCON_1082.
L-Lysine <=> (3S)-3,6-Diaminohexanoate (R00461, EC 5.4.3.2). Catalysed by lysine 2,3-aminomutase: MCON_3114.
